RNA biosynthesis > transcriptional regulation > transcription factor (HUA2)
Capsicum annuum, MapMan bin assignment (PLAZA 5.0)

Identifier: 15.5.47
Parent bin: RNA biosynthesis > transcriptional regulation

Genes assigned to this bin (2):
- CAN.G157.27
- CAN.G609.1
